Organism: Micromonospora zingiberis. Proteins placed by automatic annotation (unreviewed entries).

Sub-pathway: dimethylallyl diphosphate from (2E)-4-hydroxy-3-methylbutenyl diphosphate
Step 1 of 1: 4-hydroxy-3-methylbut-2-enyl diphosphate reductase (EC 1.17.7.4). Genes: ispH (E0H26_04675, A0A4R0GT67)
  isopentenyl diphosphate + 2 oxidized [2Fe-2S]-[ferredoxin] + H2O = (2E)-4-hydroxy-3-methylbut-2-enyl diphosphate + 2 reduced [2Fe-2S]-[ferredoxin] + 2 H(+) [RHEA:24488]
  dimethylallyl diphosphate + 2 oxidized [2Fe-2S]-[ferredoxin] + H2O = (2E)-4-hydroxy-3-methylbut-2-enyl diphosphate + 2 reduced [2Fe-2S]-[ferredoxin] + 2 H(+) [RHEA:24825]

Sub-pathway: dimethylallyl diphosphate from isopentenyl diphosphate
Step 1 of 1: isopentenyl-diphosphate Delta-isomerase (EC 5.3.3.2). Genes: idi (E0H26_25755, A0A4R0G7B9)
  isopentenyl diphosphate = dimethylallyl diphosphate [RHEA:23284]

Pathway: dimethylallyl diphosphate biosynthesis (isoprenoid biosynthesis) in Micromonospora zingiberis.
